Inhibition of the proteolytic activity of APC/C required for the onset of anaphase by mitotic spindle checkpoint components

Organism: Drosophila melanogaster
Source: Reactome R-DME-141405

Inferred computationally, by protein orthology, from the curated human pathway; names of forms and residue numbers follow that pathway's proteins.

Part of: Mitotic Spindle Checkpoint; Regulation of APC/C activators between G1/S and early anaphase
Contains the pathways:
- Inactivation of APC/C via direct inhibition of the APC/C complex

PMID: 14593737

Steps:

1. Inactivation of APC/C via CDC20 sequestration
Reaction: mad2 + fzy → MAD2*CDC20 complex
Location: cytosol
Where:
  MAD2*CDC20 complex = complex of mad2, fzy
PMID: 9637688

Participating genes (sub-pathways included) (19): APC10, APC4, APC7, Bub1, Bub3, BubR1, CG8188, Cdc16, Cdc23, Cdc27, Ubc2, eff, fzy, ida, lmgA, mad2, mr, shtd, vih